Threonine and Lysine Metabolism in Caballeronia glebae
Subsystem of EMBL GEMs Caballeronia glebae, a genome-scale metabolic model of Caballeronia glebae. It holds 13 reactions and 23 genes.
The model file names no subsystems; reactions are grouped by the subsystem or pathway that their identifiers have in BiGG, VMH, KEGG or MetaCyc, so a group may be only a fragment of its pathway.

1. Aspartate-semialdehyde dehydrogenase (ASAD), EC 1.2.1.11
   L-Aspartate 4-semialdehyde + NADP+ + Phosphate <=> 4-Phospho-L-aspartate + H+ + NADPH  (cytosol)
   Genes: WP_086971710.1

2. Aspartate kinase (ASPK), EC 2.7.2.4
   L-Aspartate + ATP <=> 4-Phospho-L-aspartate + ADP  (cytosol)
   Genes: WP_086972988.1

3. L-allo-threonine dehydrogenase (ATHRDHr), EC 1.1.1.381
   L-Allo-threonine + NADP+ <=> L-2-Amino-3-oxobutanoate + H+ + NADPH  (cytosol)
   Genes: WP_086967258.1 or WP_086973698.1

4. Dihydrodipicolinate synthase (DHDPS)
   L-Aspartate 4-semialdehyde + Pyruvate => 2,3-Dihydrodipicolinate + H+ + 2 H2O  (cytosol)
   Genes: WP_086965121.1 or WP_086967655.1 or WP_086971913.1 or WP_086973393.1 or WP_086973908.1 or WP_086973990.1

5. Dihydrodipicolinate reductase (NADPH) (DHDPRy), EC 1.3.1.26
   2,3-Dihydrodipicolinate + H+ + NADPH => NADP+ + 2,3,4,5-Tetrahydrodipicolinate  (cytosol)
   Genes: WP_086967297.1 or WP_086967418.1

6. Tetrahydrodipicolinate succinylase (THDPS), EC 2.3.1.117
   H2O + Succinyl-CoA + 2,3,4,5-Tetrahydrodipicolinate => CoA + N-Succinyl-2-L-amino-6-oxoheptanedioate  (cytosol)
   Genes: WP_086972550.1

7. Succinyldiaminopimelate transaminase (SDPTA), EC 2.6.1.17
   2-Oxoglutarate + N-Succinyl-LL-2,6-diaminoheptanedioate <=> L-Glutamate + N-Succinyl-2-L-amino-6-oxoheptanedioate  (cytosol)
   Genes: WP_086965910.1 or WP_086969633.1 or WP_086972560.1

8. Homoserine kinase (HSK), EC 2.7.1.39
   ATP + L-Homoserine => ADP + H+ + O-Phospho-L-homoserine  (cytosol)
   Genes: WP_086964593.1

9. Threonine synthase (THRS), EC 4.2.3.1
   H2O + O-Phospho-L-homoserine => Phosphate + L-Threonine  (cytosol)
   Genes: WP_086966865.1

10. Succinyl-diaminopimelate desuccinylase (SDPDS), EC 3.5.1.18
   H2O + N-Succinyl-LL-2,6-diaminoheptanedioate => LL-2,6-Diaminoheptanedioate + Succinate  (cytosol)
   Genes: WP_086968250.1 or WP_086972548.1

11. Diaminopimelate epimerase (DAPE), EC 5.1.1.7
   LL-2,6-Diaminoheptanedioate <=> Meso-2,6-Diaminoheptanedioate  (cytosol)
   Genes: WP_086966545.1

12. Diaminopimelate decarboxylase (DAPDC), EC 4.1.1.20
   Meso-2,6-Diaminoheptanedioate + H+ => CO2 + L-Lysine  (cytosol)
   Genes: WP_086969314.1

13. Lysine decarboxylase (LYSDC), EC 4.1.1.18
   H+ + L-Lysine => 1,5-Diaminopentane + CO2  (cytosol)
   Genes: WP_086972351.1